Lipoprotein biosynthesis (signal peptide cleavage) in Megasphaera hutchinsoni

Class: Protein modification. Proteins placed by automatic annotation (unreviewed entries).

Other members. Genes: lspA (HMPREF3182_00009, A0A134CM85)
